# Phytohormone action > salicylic acid > conjugation and degradation > salicylic acid 3-hydroxylase (DLO)

Organism: Aegilops tauschii
Source: MapMan bin assignment (PLAZA 5.0)

Genes assigned to this bin (1):
- AET2Gv20881400

Identifier: 11.8.3.4
Parent bin: Phytohormone action > salicylic acid > conjugation and degradation
